Organism: Cucumis sativus
Source: MapMan bin assignment (MapMan store resource 536)

Genes assigned to this bin (1):
- csav3_5g010530

MapMan bin: Protein homeostasis > autophagy > phagophore expansion > membrane shuttling > ATG9-transport factor (ATG27)
Identifier: 19.3.3.5.2
Parent bin: Protein homeostasis > autophagy > phagophore expansion > membrane shuttling
